Organism: Glycine max
Source: MapMan bin assignment (PLAZA 5.0)

Genes assigned to this bin (2):
- LOC100789017 (mitochondrial dicarboxylate/tricarboxylate transporter DTC)
- LOC100807439 (mitochondrial dicarboxylate/tricarboxylate transporter DTC)

MapMan bin: Lipid metabolism > fatty acid biosynthesis > citrate shuttle > mitochondrial dicarboxylate transporter
Identifier: 5.1.1.1
Parent bin: Lipid metabolism > fatty acid biosynthesis > citrate shuttle
